Thiamine diphosphate biosynthesis in Candidatus Rickettsiella viridis

Class: Cofactor biosynthesis. Proteins placed by automatic annotation (unreviewed entries).

Sub-pathway: 4-methyl-5-(2-phosphoethyl)-thiazole from 5-(2-hydroxyethyl)-4-methylthiazole
Step 1 of 1: hydroxyethylthiazole kinase (EC 2.7.1.50). Genes: thiM (RVIR1_06680, A0A2Z5UU44)
  5-(2-hydroxyethyl)-4-methylthiazole + ATP = 4-methyl-5-(2-phosphooxyethyl)-thiazole + ADP + H(+) [RHEA:24212]

Sub-pathway: thiamine phosphate from 4-amino-2-methyl-5-diphosphomethylpyrimidine and 4-methyl-5-(2-phosphoethyl)-thiazole
Step 1 of 1: thiamine phosphate synthase (EC 2.5.1.3). Genes: thiE (RVIR1_06670, A0A2Z5UVT2)
  4-methyl-5-(2-phosphooxyethyl)-thiazole + 4-amino-2-methyl-5-(diphosphooxymethyl)pyrimidine + H(+) = thiamine phosphate + diphosphate [RHEA:22328]
  2-(2-carboxy-4-methylthiazol-5-yl)ethyl phosphate + 4-amino-2-methyl-5-(diphosphooxymethyl)pyrimidine + 2 H(+) = thiamine phosphate + CO2 + diphosphate [RHEA:47848]
  2-[(2R,5Z)-2-carboxy-4-methylthiazol-5(2H)-ylidene]ethyl phosphate + 4-amino-2-methyl-5-(diphosphooxymethyl)pyrimidine + 2 H(+) = thiamine phosphate + CO2 + diphosphate [RHEA:47844]

Sub-pathway: thiamine diphosphate from thiamine phosphate
Step 1 of 1: thiamine-phosphate kinase (EC 2.7.4.16). Genes: thiL (RVIR1_04140, A0A2Z5UTY4)
  thiamine phosphate + ATP = thiamine diphosphate + ADP [RHEA:15913]

Not placed at a step:
Other members. Genes: thiD (RVIR1_06660, A0A2Z5UUL1)
